# Protein biosynthesis > ribosome biogenesis > large ribosomal subunit (LSU) > LSU processome > pre-60S ribosomal subunit nuclear assembly > regulatory GTPase (NUG1/NSN1)

Organism: Spirodela polyrhiza
Source: MapMan bin assignment (MapMan store resource 545)

Genes assigned to this bin (1):
- spipo17g0048200

Identifier: 17.1.2.2.1.9
Parent bin: Protein biosynthesis > ribosome biogenesis > large ribosomal subunit (LSU) > LSU processome > pre-60S ribosomal subunit nuclear assembly
